Transferases: transferring alkyl or aryl groups, other than methyl groups (EC 2.5) in the metabolic network seed_Seed257313_1 of Bordetella pertussis (strain Tohama I / ATCC BAA-589 / NCTC 13251)

- porphobilinogen:(4-[2-carboxyethyl]-3-[carboxymethyl]pyrrol-2-yl)methyltransferase (hydrolysing) (rxn00060): 4 porphobilinogen + H2O => hydroxymethylbilane + 4 NH4(+) [cytoplasm]. Genes: peg.2238. EC 2.5.1.61
- Phosphoenolpyruvate:3-phosphoshikimate 5-O-(1-carboxyvinyl)-transferase (rxn02476): 3-phosphoshikimate + phosphoenolpyruvate <=> 5-O-(1-carboxyvinyl)-3-phosphoshikimate + phosphate [cytoplasm]. Genes: peg.828. EC 2.5.1.19
- O4-succinyl-L-homoserine:hydrogen sulfide S-(3-amino-3-carboxypropyl)transferase (rxn05957): L-homocysteine + succinate <=> hydrogen sulfide + O-succinyl-L-homoserine [cytoplasm]. Genes: peg.3113. EC 2.5.1.48
- R05611 (rxn12008): all-trans-heptaprenyl diphosphate + isopentenyl diphosphate => diphosphate + all-trans-octaprenyl diphosphate [cytoplasm]. Genes: peg.650 or peg.2472. EC 2.5.1.-
- 2-amino-4-hydroxy-6-hydroxymethyl-7,8-dihydropteridine:4-aminobenzoate 2-amino-4-hydroxydihydropteridine-6-methenyltransferase (rxn02200): 4-aminobenzoate + 6-hydroxymethyl-7,8-dihydropterin <=> 7,8-dihydropteroate + H2O [cytoplasm]. Genes: peg.938. EC 2.5.1.15
- geranylgeranyl-diphosphate:isopentenyl-diphosphate transtransferase (rxn05287): (2E,6E,10E)-geranylgeranyl diphosphate + isopentenyl diphosphate => diphosphate + (2E,6E,10E,14E)-geranylfarnesyl diphosphate [cytoplasm]. Genes: peg.650 or peg.2472. EC 2.5.1.81
- R05612 (rxn03891): all-trans-hexaprenyl diphosphate + isopentenyl diphosphate => diphosphate + all-trans-heptaprenyl diphosphate [cytoplasm]. Genes: peg.650 or peg.2472. EC 2.5.1.30
- R05613 (rxn03892): (2E,6E,10E,14E)-geranylfarnesyl diphosphate + isopentenyl diphosphate => diphosphate + all-trans-hexaprenyl diphosphate [cytoplasm]. Genes: peg.650 or peg.2472. EC 2.5.1.-, 2.5.1.33
- prephytoene diphosphate:geranylgeranyl-diphosphate geranylgeranyltransferase (rxn05031): prephytoene diphosphate => diphosphate + all-trans-phytoene + H(+) [cytoplasm]. Genes: peg.1070 and peg.1071. EC 2.5.1.32
- 2-amino-4-hydroxy-6-hydroxymethyl-7,8-dihydropteridine-diphosphate:4-aminobenzoate 2-amino-4-hydroxydihydropteridine-6-methenyltransferase (rxn02201): 4-aminobenzoate + (7,8-dihydropterin-6-yl)methyl diphosphate => diphosphate + 7,8-dihydropteroate [cytoplasm]. Genes: peg.938. EC 2.5.1.15
- O-acetyl-L-homoserine:hydrogen sulfide S-(3-amino-3-carboxypropyl)transferase (rxn00952): hydrogen sulfide + O-acetyl-L-homoserine => L-homocysteine + acetate [cytoplasm]. Genes: peg.3113. EC 2.5.1.49
- 2-methyl-4-amino-5-hydroxymethylpyrimidine-diphosphate:4-methyl-5-(2-phosphoethyl)-thiazole 2-methyl-4-aminopyridine-5-methenyltransferase (rxn02305): 4-amino-2-methyl-5-(diphosphooxymethyl)pyrimidine + H(+) + 4-methyl-5-(2-phosphooxyethyl)-thiazole <=> diphosphate + thiamine phosphate [cytoplasm]. Genes: peg.270. EC 2.5.1.3
- (2E,6E)-farnesyl-diphosphate:isopentenyl-diphosphate cistransferase (adding 8 isopentenyl units) (rxn04308): (2Z,6E,10E)-geranylgeranyl diphosphate + 7 isopentenyl diphosphate => 7 diphosphate + di-trans,octa-cis-undecaprenyl diphosphate [cytoplasm]. Genes: peg.1243. EC 2.5.1.31
- all-trans-octaprenyl-diphosphate:4-hydroxybenzoate 3-octaprenyltransferase (rxn03893): all-trans-octaprenyl diphosphate + 4-hydroxybenzoate => diphosphate + 4-hydroxy-3-(all-trans-octaprenyl)benzoate [cytoplasm]. Genes: peg.3260. EC 2.5.1.39
- glycerone phosphate:iminosuccinate alkyltransferase (cyclizing) (rxn02988): Iminoaspartate + dihydroxyacetone phosphate => H(+) + quinolinate + phosphate + 2 H2O [cytoplasm]. EC 2.5.1.72
- Heme O synthase, mitochondrial (rxn08707): diphosphate + Fe(II)-heme o <=> (2E,6E)-farnesyl diphosphate + heme b + 2 H(+) + H2O [cytoplasm]. Genes: peg.3308. EC 2.5.1.141
- ATP:cob(I)alamin Co-beta-adenosyltransferase (rxn08194): adenosylcob(III)alamin + triphosphate <=> Cbl + ATP + H(+) [cytoplasm]. Genes: peg.2732. EC 2.5.1.17
- Geranylgeranyl-diphosphate:geranylgeranyl-diphosphate geranylgeranyltransferase (rxn01489): H(+) + 2 (2E,6E,10E)-geranylgeranyl diphosphate => diphosphate + prephytoene diphosphate [cytoplasm]. Genes: peg.1070 and peg.1071. EC 2.5.1.32
- Phosphoenolpyruvate:UDP-N-acetyl-D-glucosamine 1-carboxyvinyl-transferase (rxn00461): UDP-N-acetyl-alpha-D-glucosamine + phosphoenolpyruvate <=> UDP-N-acetyl-3-O-(1-carboxyvinyl)-alpha-D-glucosamine + phosphate [cytoplasm]. Genes: peg.3337. EC 2.5.1.7
- prephytoene diphosphate:geranylgeranyl-diphosphate geranylgeranyltransferase (rxn02945): prephytoene diphosphate => diphosphate + 15-cis-phytoene + H(+) [cytoplasm]. Genes: peg.1070 and peg.1071. EC 2.5.1.32
- ATP:cob(I)yrinic acid-a,c-diamide Cobeta-adenosyltransferase (rxn03535): ATP + Cob(I)yrinate diamide + H(+) <=> adenosylcob(III)yrinate a,c-diamide + triphosphate [cytoplasm]. Genes: peg.2732. EC 2.5.1.17
- phosphoenolpyruvate:D-arabinose-5-phosphate C-(1-carboxyvinyl)transferase (phosphate-hydrolysing, 2-carboxy-2-oxoethyl-forming) (rxn02331): D-arabinose 5-phosphate + phosphoenolpyruvate + H2O => 3-deoxy-alpha-D-manno-2-octulosonate-8-phosphate + phosphate [cytoplasm]. Genes: peg.2095. EC 2.5.1.55
- trans,trans-Farnesyl-diphosphate:isopentenyl-diphosphate farnesyltranstransferase (rxn01486): (2E,6E)-farnesyl diphosphate + isopentenyl diphosphate => diphosphate + (2E,6E,10E)-geranylgeranyl diphosphate [cytoplasm]. Genes: peg.650 or peg.2472. EC 2.5.1.29
- ATP:L-methionine S-adenosyltransferase (rxn00126): ATP + L-methionine + H2O => diphosphate + S-adenosyl-L-methionine + phosphate [cytoplasm]. Genes: peg.2714. EC 2.5.1.6
- ATP:cobinamide Cobeta-adenosyltransferase (rxn05029): adenosylcob(III)inamide + triphosphate <=> ATP + Cobinamide + H(+) [cytoplasm]. Genes: peg.2732. EC 2.5.1.17
- 5-amino-6-(D-ribitylamino)uracil butanedionetransferase (rxn03080): 6,7-dimethyl-8-(1-D-ribityl)lumazine + H(+) + phosphate + 2 H2O <=> 1-deoxy-L-glycero-tetrulose 4-phosphate + 4--1-D-Ribitylamino-5-aminouracil [cytoplasm]. Genes: peg.3074. EC 2.5.1.78
- Geranyl-diphosphate:isopentenyl-diphosphate geranyltrans-transferase (rxn01466): (2E)-geranyl diphosphate + isopentenyl diphosphate => diphosphate + (2E,6E)-farnesyl diphosphate [cytoplasm]. Genes: peg.650 or peg.2472. EC 2.5.1.10
- Farnesyl diphosphate:Isopentenyl diphosphate farnesyl cistransferase (rxn03843): (2E,6E)-farnesyl diphosphate + isopentenyl diphosphate => (2Z,6E,10E)-geranylgeranyl diphosphate + diphosphate [cytoplasm]. Genes: peg.1243. EC 2.5.1, 2.5.1.-
- 6,7-Dimethyl-8-(1-D-ribityl)lumazine:6,7-dimethyl-8-(1-D-ribityl)lumazine 2,3-butanediyltransferase (rxn00048): 2 6,7-dimethyl-8-(1-D-ribityl)lumazine + H(+) => 4--1-D-Ribitylamino-5-aminouracil + riboflavin [cytoplasm]. Genes: peg.2534. EC 2.5.1.9
- O3-acetyl-L-serine:hydrogen-sulfide 2-amino-2-carboxyethyltransferase (rxn00649): hydrogen sulfide + O-acetyl-L-serine => acetate + L-cysteine [cytoplasm]. Genes: peg.838. EC 2.5.1.47
- Phosphoenolpyruvate:D-erythrose-4-phosphate C-(1-carboxyvinyl)transferase (phosphate hydrolysing, 2-carboxy-2-oxoethyl-forming) (rxn01332): D-erythrose 4-phosphate + phosphoenolpyruvate + H2O => 7-phospho-2-dehydro-3-deoxy-D-arabino-heptonate + phosphate [cytoplasm]. Genes: peg.2563 or peg.826 or peg.3650. EC 2.5.1.54
- GPPSYN-RXN (rxn01213): dimethylallyl diphosphate + isopentenyl diphosphate => (2E)-geranyl diphosphate + diphosphate [cytoplasm]. Genes: peg.650 or peg.2472. EC 2.5.1.10, 2.5.1.1, 2.5.1.29
